A KEGG organism pathway
Organism: Malus domestica (apple) (Eukaryotes > Plants > Eudicots > Rose family)
The steps and any description are KEGG's general ones. This genome's genes are matched to them by orthology.

Reaction sequence 1 (genes listed for only part of it)
1. L-Tryptophan => Tryptamine. L-Tryptophan <=> Tryptamine + CO2 (R00685, EC 4.1.1.105, 4.1.1.28). Catalysed by aromatic-L-amino-acid/L-tryptophan decarboxylase: 103406477, 103422211, 103448183.
2. Tryptamine => Serotonin. Reaction R12659. No gene is listed for this step.
3. Serotonin => N-Acetylserotonin. Reaction R02911. No gene is listed for this step.
4. N-Acetylserotonin => Melatonin. S-Adenosyl-L-methionine + N-Acetylserotonin <=> S-Adenosyl-L-homocysteine + Melatonin (R03130, EC 2.1.1.4). Catalysed by caffeic acid 3-O-methyltransferase / acetylserotonin O-methyltransferase / flavone 3'-O-methyltransferase: 103406240, 103410332, 103416926, 103428516, 103431087, 103439955, 114821537; acetylserotonin O-methyltransferase, plant: 103406667, 103422180, 103423168.

Further reactions
- 5-Hydroxy-L-tryptophan => Serotonin. 5-Hydroxy-L-tryptophan <=> Serotonin + CO2 (R02701, EC 4.1.1.28). Catalysed by aromatic-L-amino-acid/L-tryptophan decarboxylase: 103406477, 103422211, 103448183.
- 3-Hydroxyanthranilate => Cinnavalininate. 2 3-Hydroxyanthranilate + 4 Oxygen <=> Cinnavalininate + 2 Superoxide + 2 Hydrogen peroxide + 2 H+ (R02670, EC 1.11.1.6). Catalysed by catalase: 103412104, 103436733, 103445262.
- Indole-3-acetate => 2-Oxoindole-3-acetate. Indole-3-acetate + 2-Oxoglutarate + Oxygen <=> 2-Oxoindole-3-acetate + Succinate + CO2 (R12501, EC 1.14.11.-). Catalysed by 2-oxoglutarate-dependent dioxygenase: 103406983, 103426758.
- Indole-3-acetaldehyde => Indole-3-acetate. Indole-3-acetaldehyde + NAD+ + H2O <=> Indole-3-acetate + NADH + H+ (R02678, EC 1.2.1.3). Catalysed by aldehyde dehydrogenase (NAD+): 103400942, 103401089, 103401714, 103428851, 103431162, 103431350, 103437735, 103449962, 103451955, 139190320; aldehyde dehydrogenase family 7 member A1: MF-60 (103400922), 103406954.
- Indolepyruvate => Indole-3-acetate. Indolepyruvate + NADPH + H+ + Oxygen <=> Indole-3-acetate + NADP+ + H2O + CO2 (R10181, EC 1.14.13.168). Catalysed by indole-3-pyruvate monooxygenase: 103400512, 103405344, 103411902, 103429572, 103430297, 103432493, 103435781, 103441186, 103441737, 103448968, 103453528, 103456042, 103456153, 108169432, 114821342, 114827261.
- Indolepyruvate => L-Tryptophan. L-Methionine + Indolepyruvate <=> 4-Methylthio-2-oxobutanoic acid + L-Tryptophan (R12055, EC 2.6.1.-). Catalysed by aromatic aminotransferase: 103429245, 103440674.
- (Indol-3-yl)acetamide => Indole-3-acetate. (Indol-3-yl)acetamide + H2O <=> Indole-3-acetate + Ammonia (R03096, EC 3.5.1.4). Catalysed by amidase: 103408917, 103409899, 103433962, 103436239, 114827629.
- L-Tryptophan => Indolepyruvate. L-Tryptophan + Pyruvate <=> Indolepyruvate + L-Alanine (R10180, EC 2.6.1.99). Catalysed by L-tryptophan---pyruvate aminotransferase: 103403054, 103437690, 103452013, 103455193.
- 2-Oxoadipate => Glutaryl-CoA. 2-Oxoadipate + CoA + NAD+ <=> Glutaryl-CoA + CO2 + NADH + H+ (R01933, EC 1.2.1.-). Catalysed by dihydrolipoyl dehydrogenase: 103403556, 103423928, 103432166, 139190601; 2-oxoglutarate dehydrogenase E2 component (dihydrolipoamide succinyltransferase): 103404831, 103407947, 114826950.
- Crotonoyl-CoA => (S)-3-Hydroxybutanoyl-CoA. (S)-3-Hydroxybutanoyl-CoA <=> Crotonoyl-CoA + H2O (R03026, EC 4.2.1.17). Catalysed by enoyl-CoA hydratase: 103433207.
- Acetoacetyl-CoA => Acetyl-CoA. 2 Acetyl-CoA <=> CoA + Acetoacetyl-CoA (R00238, EC 2.3.1.9). Catalysed by acetyl-CoA C-acetyltransferase: 103405049, 103429192, 103446821.
- 5-Hydroxykynurenine => 5-Hydroxykynurenamine. 5-Hydroxykynurenamine + CO2 <=> 5-Hydroxykynurenine (R04909, EC 4.1.1.28). Catalysed by aromatic-L-amino-acid/L-tryptophan decarboxylase: 103406477, 103422211, 103448183.
- 5-Hydroxyindoleacetaldehyde => 5-Hydroxyindoleacetate. 5-Hydroxyindoleacetaldehyde + NAD+ + H2O <=> 5-Hydroxyindoleacetate + H+ + NADH (R04903, EC 1.2.1.3). Catalysed by aldehyde dehydrogenase (NAD+): 103400942, 103401089, 103401714, 103428851, 103431162, 103431350, 103437735, 103449962, 103451955, 139190320; aldehyde dehydrogenase family 7 member A1: MF-60, 103406954.

The pathway described above: Tryptophan metabolism - Malus domestica (apple)
KEGG pathway mdm00380
Class: Metabolism > Amino acid metabolism
